Complex: Predicted complex ARL6IP1-DDOST
Organism: Homo sapiens
Complex Portal accession: CPX-14589

Components:
1. DDOST (Dolichyl-diphosphooligosaccharide--protein glycosyltransferase 48 kDa subunit, UniProt P39656)
2. ARL6IP1 (ADP-ribosylation factor-like protein 6-interacting protein 1, UniProt Q15041)

hu.MAP: huMAP3_06663.1
Evidence: machine learning method evidence used in automatic assertion (ECO:0008004)